Organism: Natronorubrum halalkaliphilum. Proteins placed by automatic annotation (unreviewed entries).

Sub-pathway: L-alanine and anthranilate from L-kynurenine
Step 1 of 1: kynureninase (EC 3.7.1.3). Genes: kynU (GS429_05095, A0A6B0VIQ7)
  3-hydroxy-L-kynurenine + H2O = 3-hydroxyanthranilate + L-alanine + H(+) [RHEA:25143]
  L-kynurenine + H2O = anthranilate + L-alanine + H(+) [RHEA:16813]

Pathway: L-kynurenine degradation (amino-acid degradation) in Natronorubrum halalkaliphilum.
